L-lysine biosynthesis via DAP pathway in Chroogloeocystis siderophila 5.2 s.c.1

Class: Amino-acid biosynthesis. Proteins placed by automatic annotation (unreviewed entries).

Sub-pathway: (S)-tetrahydrodipicolinate from L-aspartate
Step 1 of 4: aspartate kinase (EC 2.7.2.4). Genes: NIES1031_19025 (A0A1U7HH28)
  L-aspartate + ATP = 4-phospho-L-aspartate + ADP [RHEA:23776]
Step 2 of 4: aspartate-semialdehyde dehydrogenase (EC 1.2.1.11). Genes: asd (NIES1031_04405, A0A1U7HXW0)
  L-aspartate 4-semialdehyde + phosphate + NADP(+) = 4-phospho-L-aspartate + NADPH + H(+) [RHEA:24284]
Step 3 of 4: 4-hydroxy-tetrahydrodipicolinate synthase (EC 4.3.3.7). Genes: dapA (NIES1031_04410, A0A1U7HY41)
  L-aspartate 4-semialdehyde + pyruvate = (2S,4S)-4-hydroxy-2,3,4,5-tetrahydrodipicolinate + H2O + H(+) [RHEA:34171]
Step 4 of 4: 4-hydroxy-tetrahydrodipicolinate reductase (EC 1.17.1.8). Genes: dapB (NIES1031_16360, A0A1U7HLC3)
  (S)-2,3,4,5-tetrahydrodipicolinate + NAD(+) + H2O = (2S,4S)-4-hydroxy-2,3,4,5-tetrahydrodipicolinate + NADH + H(+) [RHEA:35323]
  (S)-2,3,4,5-tetrahydrodipicolinate + NADP(+) + H2O = (2S,4S)-4-hydroxy-2,3,4,5-tetrahydrodipicolinate + NADPH + H(+) [RHEA:35331]

Sub-pathway: LL-2,6-diaminopimelate from (S)-tetrahydrodipicolinate (aminotransferase route)
Step 1 of 1: LL-diaminopimelate aminotransferase (EC 2.6.1.83). Genes: dapL (NIES1031_09330, A0A1U7HV47)
  (2S,6S)-2,6-diaminopimelate + 2-oxoglutarate = (S)-2,3,4,5-tetrahydrodipicolinate + L-glutamate + H2O + H(+) [RHEA:23988]

Sub-pathway: DL-2,6-diaminopimelate from LL-2,6-diaminopimelate
Step 1 of 1: diaminopimelate epimerase (EC 5.1.1.7). Genes: dapF (NIES1031_20405, A0A1U7HFB3)
  (2S,6S)-2,6-diaminopimelate = meso-2,6-diaminopimelate [RHEA:15393]

Sub-pathway: L-lysine from DL-2,6-diaminopimelate
Step 1 of 1: diaminopimelate decarboxylase (EC 4.1.1.20). Genes: lysA (NIES1031_05975, A0A1U7HX10)
  meso-2,6-diaminopimelate + H(+) = L-lysine + CO2 [RHEA:15101]
